triacylglycerol degradation

Organism: Eucalyptus grandis
Source: EgrandisCyc enzyme list, placed on PMN pathways by enzyme name (computationally predicted pathway/genome database)

Identifier: LIPAS-PWY
Synonyms: triacylglyceride degradation; triacylglycerol hydrolysis; lipolysis
Pathway class: Fatty Acid and Lipid Degradation
Linked pathways: a 1-monoglyceride -> monoacylglycerol metabolism; a triglyceride -> diacylglycerol and triacylglycerol biosynthesis
Evidence in the reference record: computational

Summary (from the reference record of this pathway):
Triacylglycerol (TAG) degradation is critical to many plants for which lipids rather than carbohydrates are the major seed storage reserves. The breakdown of the seed storage lipid provides carbon skeletons and energy that can drive postgerminative plant growth before the plant root system and photosynthetic capacity are fully established. TAG degradation occurs in the seed oil body where TAG is deposited and stored. The liberated free fatty acids are transported to glyoxysomes where they are converted to acetyl-CoAs via the beta oxidation pathway (fatty acid β-oxidation II (peroxisome)). The acetyl-CoAs are eventually converted to carbohydrates via glyoxylate cycle (superpathway of glyoxylate cycle and fatty acid degradation). It is generally thought that the hydrolytic attack of TAG primarily occurs at the sn-1 or sn-3 positions but not the sn-2 position. Sn-2 monoacylglycerols are naturally racemized to sn-1 monoacylglycerols to be completely hydrolyzed by monoacylglycerol lipases (pg255 in). Despite the importance of the pathway for plants, there is still not much known about the plant enzymes and genes of the pathway, especially di- and mono-acylglycerol lipases. To date, only an Arabidopsis triacylglycerol lipase has been biochemically and genetically proven to play a role in the breakdown of seed storage TAG during seed germination.

Steps:
1. a triacyl-sn-glycerol + H2O => a 1,2-diacyl-sn-glycerol + a fatty acid + H+ (EC 3.1.1.34, 3.1.1.3; TRIACYLGLYCEROL-LIPASE-RXN)
   enzyme: TGL1, encoded by Eucgr.K03589, Eucgr.H04205, Eucgr.H00825, Eucgr.H01669, Eucgr.H02043, Eucgr.G01663, Eucgr.G00613, Eucgr.H03849, Eucgr.H01675, Eucgr.H01674, Eucgr.H01679, Eucgr.H02044, Eucgr.H00215, Eucgr.H02047, Eucgr.H01678, Eucgr.H01680, Eucgr.H02520, Eucgr.H04197, Eucgr.G01665, Eucgr.A01084, Eucgr.A00381, Eucgr.L01569, Eucgr.A02287, Eucgr.L03587, Eucgr.A01090, Eucgr.A01923, Eucgr.A01086, Eucgr.A01089, Eucgr.A01587, Eucgr.L02400, Eucgr.A02773, Eucgr.A00041, Eucgr.A00211, Eucgr.A01085, Eucgr.D00411, Eucgr.E00874, Eucgr.D00253, Eucgr.E03249, Eucgr.D00409, Eucgr.D00574, Eucgr.E02867, Eucgr.D00575, Eucgr.D02117, Eucgr.D01677, Eucgr.D01753, Eucgr.D00576, Eucgr.F02858, Eucgr.F02957, Eucgr.F02859, Eucgr.H00933, Eucgr.F04092, Eucgr.F00329, Eucgr.F03501, Eucgr.F02958, Eucgr.F00220, Eucgr.F01671, Eucgr.H00934, Eucgr.F00746, Eucgr.F02855, Eucgr.F02854, Eucgr.F03393, Eucgr.F02635, Eucgr.F03090, Eucgr.F00219, Eucgr.B02164, Eucgr.B03302, Eucgr.B03647, Eucgr.B02163, Eucgr.B03904, Eucgr.B04006, Eucgr.B00513, Eucgr.I00821, Eucgr.E00876, Eucgr.I00501, Eucgr.I00504, Eucgr.I00509, Eucgr.I01102, Eucgr.I02286, Eucgr.I02076, Eucgr.I02285, Eucgr.I02326, Eucgr.I00505, Eucgr.E02682, Eucgr.E00372, Eucgr.E00878, Eucgr.I02325, Eucgr.E01059, Eucgr.E02678, Eucgr.L03707, Eucgr.I00506, Eucgr.J02811, Eucgr.J03032, Eucgr.J02472, Eucgr.J00755, Eucgr.J02322, Eucgr.I00507, Eucgr.J02470, Eucgr.I02077, Eucgr.J02324, Eucgr.I01477, Eucgr.I02073, Eucgr.I00502, Eucgr.J02469, Eucgr.I02170, Eucgr.I02287, Eucgr.I00503, Eucgr.I01017, Eucgr.J02320, Eucgr.J02321, Eucgr.I02074, Eucgr.C00134, Eucgr.C00135, Eucgr.K01586, Eucgr.K02663, Eucgr.C00136, Eucgr.C00133, Eucgr.K02059, Eucgr.C00372, Eucgr.K03311, Eucgr.H02045, Eucgr.H03843, Eucgr.H01667, Eucgr.H01681, Eucgr.H01677, Eucgr.H01970, Eucgr.H00733, Eucgr.K02477, Eucgr.H04767, Eucgr.H02046, Eucgr.H05057, Eucgr.H02038
2. a 1,2-diacyl-sn-glycerol + H2O => a 2-acylglycerol + a fatty acid + H+ (EC 3.1.1.116, 3.1.1.79, 3.1.1.34; RXN-1602)
   no enzyme is linked to this step in the database
3. a 2-acylglycerol + H2O => glycerol + a fatty acid + H+ (EC 3.1.1.23, 3.1.1.79; RXN-7952)
   enzyme: 2-monoacylglycerol acylhydrolase, encoded by Eucgr.G01660, Eucgr.G00780, Eucgr.G01677, Eucgr.D00522, Eucgr.E02689, Eucgr.D00520, Eucgr.E02691, Eucgr.E02710, Eucgr.E02687, Eucgr.E02682, Eucgr.E02678, Eucgr.J00487, Eucgr.C00607, Eucgr.L02126, Eucgr.H01277, Eucgr.K02288

Genes (145): Eucgr.K03589, Eucgr.H04205, Eucgr.H00825, Eucgr.H01669, Eucgr.H02043, Eucgr.G01663, Eucgr.G00613, Eucgr.H03849, Eucgr.H01675, Eucgr.H01674, Eucgr.H01679, Eucgr.H02044, Eucgr.H00215, Eucgr.H02047, Eucgr.H01678, Eucgr.H01680, Eucgr.H02520, Eucgr.H04197, Eucgr.G01665, Eucgr.A01084, Eucgr.A00381, Eucgr.L01569, Eucgr.A02287, Eucgr.L03587, Eucgr.A01090, Eucgr.A01923, Eucgr.A01086, Eucgr.A01089, Eucgr.A01587, Eucgr.L02400, Eucgr.A02773, Eucgr.A00041, Eucgr.A00211, Eucgr.A01085, Eucgr.D00411, Eucgr.E00874, Eucgr.D00253, Eucgr.E03249, Eucgr.D00409, Eucgr.D00574, Eucgr.E02867, Eucgr.D00575, Eucgr.D02117, Eucgr.D01677, Eucgr.D01753, Eucgr.D00576, Eucgr.F02858, Eucgr.F02957, Eucgr.F02859, Eucgr.H00933, Eucgr.F04092, Eucgr.F00329, Eucgr.F03501, Eucgr.F02958, Eucgr.F00220, Eucgr.F01671, Eucgr.H00934, Eucgr.F00746, Eucgr.F02855, Eucgr.F02854, Eucgr.F03393, Eucgr.F02635, Eucgr.F03090, Eucgr.F00219, Eucgr.B02164, Eucgr.B03302, Eucgr.B03647, Eucgr.B02163, Eucgr.B03904, Eucgr.B04006, Eucgr.B00513, Eucgr.I00821, Eucgr.E00876, Eucgr.I00501, Eucgr.I00504, Eucgr.I00509, Eucgr.I01102, Eucgr.I02286, Eucgr.I02076, Eucgr.I02285, Eucgr.I02326, Eucgr.I00505, Eucgr.E02682, Eucgr.E00372, Eucgr.E00878, Eucgr.I02325, Eucgr.E01059, Eucgr.E02678, Eucgr.L03707, Eucgr.I00506, Eucgr.J02811, Eucgr.J03032, Eucgr.J02472, Eucgr.J00755, Eucgr.J02322, Eucgr.I00507, Eucgr.J02470, Eucgr.I02077, Eucgr.J02324, Eucgr.I01477, Eucgr.I02073, Eucgr.I00502, Eucgr.J02469, Eucgr.I02170, Eucgr.I02287, Eucgr.I00503, Eucgr.I01017, Eucgr.J02320, Eucgr.J02321, Eucgr.I02074, Eucgr.C00134, Eucgr.C00135, Eucgr.K01586, Eucgr.K02663, Eucgr.C00136, Eucgr.C00133, Eucgr.K02059, Eucgr.C00372, Eucgr.K03311, Eucgr.H02045, Eucgr.H03843, Eucgr.H01667, Eucgr.H01681, Eucgr.H01677, Eucgr.H01970, Eucgr.H00733, Eucgr.K02477, Eucgr.H04767, Eucgr.H02046, Eucgr.H05057, Eucgr.H02038, Eucgr.G01660, Eucgr.G00780, Eucgr.G01677, Eucgr.D00522, Eucgr.E02689, Eucgr.D00520, Eucgr.E02691, Eucgr.E02710, Eucgr.E02687, Eucgr.J00487, Eucgr.C00607, Eucgr.L02126, Eucgr.H01277, Eucgr.K02288
